One subsystem of EMBL GEMs Micromonospora inyonensis DSM 46123, a genome-scale metabolic model of Micromonospora inyonensis DSM 46123: 6 reactions and 6 genes.
The model file names no subsystems; reactions are grouped by the subsystem or pathway that their identifiers have in BiGG, VMH, KEGG or MetaCyc, so a group may be only a fragment of its pathway.

1. Lysine oxygenase, EC 1.13.12.2
   L-Lysine + O2 -> CO2 + H+ + H2O + 5-Aminopentanamide  (cytosol)
   Genes: WP_091461080.1

2. APENTAMAH, EC 3.5.1.30
   H2O + 5-Aminopentanamide -> 5-Aminopentanoate + Ammonia  (cytosol)
   Genes: WP_091464011.1

3. 5-aminopentanoate:2-oxoglutarate aminotransferase, EC 2.6.1.48
   2-Oxoglutarate + 5-Aminopentanoate <-> L-Glutamate + 5-Oxopentanoate  (cytosol)

4. Glutarate-semialdehyde:NAD+ oxidoreductase, EC 1.2.1.20
   H2O + NAD+ + 5-Oxopentanoate -> 2 H+ + NADH + Glutarate  (cytosol)
   Genes: WP_088982211.1 or WP_091451645.1 or WP_091460978.1

5. Glutaryl-CoA synthetase, EC 6.2.1.6
   ATP + CoA + Glutarate -> ADP + Phosphate + Glutaryl-CoA  (cytosol)

6. Glutaryl-CoA dehydrogenase (citosol), EC 1.3.99.7
   FAD + H+ + Glutaryl-CoA -> Crotonoyl-CoA + CO2 + FADH2  (cytosol)
   Genes: WP_091461919.1

Genes: WP_091464011.1, WP_091461919.1, WP_091461080.1, WP_088982211.1, WP_091451645.1, WP_091460978.1

Subsystem: Lysine metabolism